Organism: Marinilongibacter aquaticus YYF0007, genome GCF_020149935.1 (Bacteroidota); 2 of 24 orthologous groups of one pathway present.

- CysG, Uroporphyrinogen-III C-methyltransferase (COG0007; EC 2.1.1.107): LAG90_RS03565 (WP_261450923.1, 267 aa), LAG90_RS11025 (WP_261447430.1, 252 aa)
  uroporphyrinogen III + 2 S-adenosyl-L-methionine = precorrin-2 + 2 S-adenosyl-L-homocysteine + H(+)
- PduO, Cob(II)alamin adenosyltransferase (COG2096; EC 2.5.1.17): LAG90_RS13020 (WP_261447915.1, 181 aa)
  (1) 2 cob(II)alamin + reduced [electron-transfer flavoprotein] + 2 ATP = 2 adenosylcob(III)alamin + 2 triphosphate + oxidized [electron-transfer flavoprotein] + 3 H(+). (2) 2 cob(II)yrinate a,c diamide + reduced [electron-transfer flavoprotein] + 2 ATP = 2 adenosylcob(III)yrinate a,c-diamide + 2 triphosphate + oxidized [electron-transfer flavoprotein] + 3 H(+)
Not found in this genome: CobF (COG2243), CobJ (COG1010), CobM (COG2875), CobK (COG2099), CobL (COG2241), CobL (COG2242), CobH (COG2082), CobB (COG1797), CobN (COG1429), CobT2 (COG4547), BtuR (COG2109), CobQ (COG1492), CbiB (COG1270), CobY (COG2266), CobU (COG2087), CobS (COG0368), CbiK (COG4822), SirB (COG2138), CbiG (COG2073), CbiD (COG1903), CobT (COG2038), CbiZ (COG1865)

Pathway or system: Cobalamine/B12 biosynthesis.
